L-serine biosynthesis in Novosphingobium resinovorum

Class: Amino-acid biosynthesis. Proteins placed by automatic annotation (unreviewed entries).

Sub-pathway: L-serine from 3-phospho-D-glycerate
Step 1 of 3: phosphoglycerate dehydrogenase (EC 1.1.1.95). Genes: BES08_01340 (A0A1D8A0G6)
  (2R)-3-phosphoglycerate + NAD(+) = 3-phosphooxypyruvate + NADH + H(+) [RHEA:12641]
Step 2 of 3: phosphoserine transaminase (EC 2.6.1.52). Genes: BES08_01335 (A0A1D8A0C0)
  O-phospho-L-serine + 2-oxoglutarate = 3-phosphooxypyruvate + L-glutamate [RHEA:14329]
  4-(phosphooxy)-L-threonine + 2-oxoglutarate = (R)-3-hydroxy-2-oxo-4-phosphooxybutanoate + L-glutamate [RHEA:16573]
Step 3 of 3: phosphoserine phosphatase (EC 3.1.3.3). Genes: BES08_04355 (A0A1D8A8S3)
  O-phospho-L-serine + H2O = L-serine + phosphate [RHEA:21208]
  O-phospho-D-serine + H2O = D-serine + phosphate [RHEA:24873]
